Pathway: Glycolysis / Gluconeogenesis - Pseudomonas canadensis
KEGG pathway pcaa00010
Organism: Pseudomonas canadensis (Prokaryotes > Bacteria > other Gammaproteobacteria > Pseudomonas)
Projected from a reference pathway through KEGG orthologs, so not all of it need apply to this organism.
Class: Metabolism > Carbohydrate metabolism

## Gluconeogenesis, oxaloacetate => fructose-6P (module M00003, complete in this genome)
(1) Oxaloacetate => Phosphoenolpyruvate. ATP + Oxaloacetate <=> ADP + Phosphoenolpyruvate + CO2 (R00341, EC 4.1.1.49). Catalysed by phosphoenolpyruvate carboxykinase (ATP): V6L78_02100.
(2) Phosphoenolpyruvate <=> 2-Phospho-D-glycerate. 2-Phospho-D-glycerate <=> Phosphoenolpyruvate + H2O (R00658, EC 4.2.1.11). Catalysed by enolase 1/2/3: eno (V6L78_27930).
(3) 2-Phospho-D-glycerate <=> 3-Phospho-D-glycerate (R01518, EC 5.4.2.12). Catalysed by 2,3-bisphosphoglycerate-independent phosphoglycerate mutase: gpmI (V6L78_01685).
(4) 3-Phospho-D-glycerate <=> 3-Phospho-D-glyceroyl phosphate. ATP + 3-Phospho-D-glycerate <=> ADP + 3-Phospho-D-glyceroyl phosphate (R01512, EC 2.7.2.3). Catalysed by phosphoglycerate kinase: V6L78_05505.
(5) 3-Phospho-D-glyceroyl phosphate <=> D-Glyceraldehyde 3-phosphate. D-Glyceraldehyde 3-phosphate + Orthophosphate + NAD+ <=> 3-Phospho-D-glyceroyl phosphate + NADH + H+ (R01061, EC 1.2.1.12). Catalysed by glyceraldehyde 3-phosphate dehydrogenase (phosphorylating): gap (V6L78_09630), V6L78_26175.
(6) D-Glyceraldehyde 3-phosphate <=> Glycerone phosphate (R01015, EC 5.3.1.1). Catalysed by triosephosphate isomerase (TIM): tpiA (V6L78_08215).
(7) Glycerone phosphate + D-Glyceraldehyde 3-phosphate <=> D-Fructose 1,6-bisphosphate. D-Fructose 1,6-bisphosphate <=> Glycerone phosphate + D-Glyceraldehyde 3-phosphate (R01068, EC 4.1.2.13). Catalysed by fructose-bisphosphate aldolase, class II: fba (V6L78_05520).
(8) D-Fructose 1,6-bisphosphate => D-Fructose 6-phosphate. D-Fructose 1,6-bisphosphate + H2O <=> D-Fructose 6-phosphate + Orthophosphate (R00762, EC 3.1.3.11). Catalysed by fructose-1,6-bisphosphatase I: V6L78_01600.

## Pyruvate oxidation, pyruvate => acetyl-CoA (module M00307, complete in this genome)
(1) Pyruvate + Thiamin diphosphate => 2-(alpha-Hydroxyethyl)thiamine diphosphate. Pyruvate + Thiamin diphosphate <=> 2-(alpha-Hydroxyethyl)thiamine diphosphate + CO2 (R00014, EC 1.2.4.1). Catalysed by pyruvate dehydrogenase E1 component: aceE (V6L78_01060), aceE (V6L78_15110), mdeB (V6L78_20500).
(2) 2-(alpha-Hydroxyethyl)thiamine diphosphate + Enzyme N6-(lipoyl)lysine <=> [Dihydrolipoyllysine-residue acetyltransferase] S-acetyldihydrolipoyllysine + Thiamin diphosphate (R03270, EC 1.2.4.1). Catalysed by pyruvate dehydrogenase E1 component: aceE, mdeB.
(3) [Dihydrolipoyllysine-residue acetyltransferase] S-acetyldihydrolipoyllysine <=> Acetyl-CoA + Enzyme N6-(dihydrolipoyl)lysine. Acetyl-CoA + Enzyme N6-(dihydrolipoyl)lysine <=> CoA + [Dihydrolipoyllysine-residue acetyltransferase] S-acetyldihydrolipoyllysine (R02569, EC 2.3.1.12). Catalysed by pyruvate dehydrogenase E2 component (dihydrolipoyllysine-residue acetyltransferase): aceF (V6L78_01065).
Alternative to steps 1-3: Pyruvate => Acetyl-CoA. Pyruvate + CoA + NAD+ <=> Acetyl-CoA + CO2 + NADH + H+ (R00209, EC 1.2.1.104). Catalysed by pyruvate dehydrogenase E1 component: aceE, mdeB; dihydrolipoyl dehydrogenase: lpdA (V6L78_14790), lpdA (V6L78_25035); pyruvate dehydrogenase E2 component (dihydrolipoyllysine-residue acetyltransferase): aceF.
(4) Enzyme N6-(dihydrolipoyl)lysine <=> Enzyme N6-(lipoyl)lysine. Enzyme N6-(dihydrolipoyl)lysine + NAD+ <=> Enzyme N6-(lipoyl)lysine + NADH + H+ (R07618, EC 1.8.1.4). Catalysed by dihydrolipoyl dehydrogenase: lpdA.

## Glycolysis (Embden-Meyerhof pathway), glucose => pyruvate (module M00001, partly present)
(1) alpha-D-Glucose => alpha-D-Glucose 6-phosphate. ATP + alpha-D-Glucose <=> ADP + alpha-D-Glucose 6-phosphate (R01786, EC 2.7.1.2). Catalysed by glucokinase: V6L78_09640.
(2) alpha-D-Glucose 6-phosphate <=> D-Fructose 6-phosphate (R13199, EC 5.3.1.9). Catalysed by glucose-6-phosphate isomerase: pgi (V6L78_08295).
(3) D-Fructose 6-phosphate => D-Fructose 1,6-bisphosphate. Reaction R00756 or R05805. No gene is listed for this step.
(4) D-Fructose 1,6-bisphosphate <=> Glycerone phosphate + D-Glyceraldehyde 3-phosphate. Reaction R01068 (fba), as in step 7 of module M00003.
(5) Glycerone phosphate <=> D-Glyceraldehyde 3-phosphate. Reaction R01015 (tpiA), as in step 6 of module M00003.
(6) D-Glyceraldehyde 3-phosphate <=> 3-Phospho-D-glyceroyl phosphate. Reaction R01061 (gap, V6L78_26175), as in step 5 of module M00003.
(7) 3-Phospho-D-glyceroyl phosphate <=> 3-Phospho-D-glycerate. Reaction R01512 (V6L78_05505), as in step 4 of module M00003.
(8) 3-Phospho-D-glycerate <=> 2-Phospho-D-glycerate. Reaction R01518 (gpmI), as in step 3 of module M00003.
(9) 2-Phospho-D-glycerate <=> Phosphoenolpyruvate. Reaction R00658 (eno), as in step 2 of module M00003.
(10) Phosphoenolpyruvate => Pyruvate. ATP + Pyruvate <=> ADP + Phosphoenolpyruvate (R00200, EC 2.7.1.40). Catalysed by pyruvate kinase: pyk (V6L78_09705), pyk (V6L78_25145).

## Further reactions
alpha-D-Glucose <=> beta-D-Glucose (R01602, EC 5.1.3.3). Catalysed by aldose 1-epimerase: V6L78_22585.
beta-D-Glucose => beta-D-Glucose 6-phosphate. ATP + beta-D-Glucose <=> ADP + beta-D-Glucose 6-phosphate (R01600, EC 2.7.1.2). Catalysed by glucokinase: V6L78_09640.
alpha-D-Glucose 6-phosphate <=> beta-D-Glucose 6-phosphate (R02739, EC 5.1.3.15, 5.3.1.9). Catalysed by glucose-6-phosphate 1-epimerase: V6L78_03755; glucose-6-phosphate isomerase: pgi.
alpha-D-Glucose 6-phosphate <=> beta-D-Fructose 6-phosphate (R02740, EC 5.3.1.9). Catalysed by glucose-6-phosphate isomerase: pgi.
D-Glyceraldehyde 3-phosphate => 3-Phospho-D-glycerate. D-Glyceraldehyde 3-phosphate + NADP+ + H2O <=> 3-Phospho-D-glycerate + NADPH + H+ (R01058, EC 1.2.1.9). Catalysed by glyceraldehyde-3-phosphate dehydrogenase (NADP+): V6L78_15545.
Pyruvate <=> Phosphoenolpyruvate. ATP + Pyruvate + H2O <=> AMP + Phosphoenolpyruvate + Orthophosphate (R00199, EC 2.7.9.2). Catalysed by pyruvate, water dikinase: ppsA (V6L78_11395).
Acetate => Acetyl-CoA. ATP + Acetate + CoA <=> AMP + Diphosphate + Acetyl-CoA (R00235, EC 6.2.1.1). Catalysed by acetyl-CoA synthetase: acs (V6L78_08290), acs (V6L78_10665), V6L78_22785.
Acetaldehyde <=> Acetate. Acetaldehyde + NADP+ + H2O <=> Acetate + NADPH + H+ (R00711, EC 1.2.1.-). Catalysed by aldehyde dehydrogenase: V6L78_07025, V6L78_14885.
Ethanol <=> Acetaldehyde. Ethanol + NADP+ <=> Acetaldehyde + NADPH + H+ (R00746, EC 1.1.1.2). Catalysed by alcohol dehydrogenase (NADP+): V6L78_11095, V6L78_22355.
Ethanol <=> Acetaldehyde. Ethanol + NAD+ <=> Acetaldehyde + NADH + H+ (R00754, EC 1.1.1.1). Catalysed by S-(hydroxymethyl)glutathione dehydrogenase / alcohol dehydrogenase: V6L78_06095, V6L78_27910; alcohol dehydrogenase: yiaY (V6L78_27315).
D-Glucose 1-phosphate <=> alpha-D-Glucose 6-phosphate (R00959, EC 5.4.2.2). Catalysed by phosphoglucomutase: pgm (V6L78_19205).
Ethanol <=> Acetaldehyde. Ethanol + 2 Ferricytochrome c <=> 2 Ferrocytochrome c + Acetaldehyde + 2 H+ (R05198, EC 1.1.2.8). Catalysed by alcohol dehydrogenase (cytochrome c): exaA (V6L78_14865).
Ethanol => Acetaldehyde. Ethanol + Ubiquinone <=> Acetaldehyde + Ubiquinol (R09479, EC 1.1.5.5). Catalysed by alcohol dehydrogenase (quinone), cytochrome c subunit: V6L78_03020, V6L78_22800.

## Modules complete in this genome
Glycolysis, core module involving three-carbon compounds (M00002)
Gluconeogenesis, oxaloacetate => fructose-6P (M00003)
Pyruvate oxidation, pyruvate => acetyl-CoA (M00307)
